Gut microbiome atlas model msp_0650, a genome-scale metabolic model of unclassified Agathobaculum (metagenomic species pangenome msp_0650): subsystems with one or two reactions
The model file names no subsystems; reactions are grouped by the subsystem or pathway that their identifiers have in BiGG, VMH, KEGG or MetaCyc, so a group may be only a fragment of its pathway.

(aminomethyl)phosphonate degradation
1. Pyrophosphate phosphohydrolase, EC 3.6.1.1
   H2O + PPi → 2 Phosphate + 2 H+  (cytosol)

pyruvate fermentation to acetate and lactate I
1. pyruvate:NAD+ 2-oxidoreductase (CoA-acetylating), EC 1.2.4.1, 1.8.1.4, 2.3.1.12, 1.2.1.51
   NAD + CoA + Pyruvate → NADH + CO2 + Acetyl-CoA  (cytosol)

superoxide radicals degradation
1. Superoxide:superoxide oxidoreductase, EC 1.15.1.1
   2 O2- → O2 + H2O2  (cytosol)

Synthesis and degradation of ketone bodies
1. (S)-3-Hydroxy-3-methylglutaryl-CoA acetoacetate-lyase, EC 4.1.3.4
   HMG-CoA ⇌ Acetyl-CoA + Acetoacetate  (cytosol)
2. Succinyl-CoA:3-oxo-acid CoA-transferase, EC 2.8.3.5
   Succinyl-CoA + Acetoacetate ⇌ Succinate + Acetoacetyl-CoA  (cytosol)

S-methyl-5-thio-alpha-D-ribose 1-phosphate degradation II
1. O-Acetyl-L-homoserine acetate-lyase (adding methanethiol), EC 2.5.1.49, 4.2.99.10
   MTTL + O-Acetyl-L-homoserine → Acetate + L-Methionine + H+  (cytosol)

Biotin metabolism
1. Biotin:CoA ligase (AMP-forming), EC 6.2.1.11, 6.3.4.9, 6.3.4.10, 6.3.4.11, 6.3.4.15
   PPi + Biotinyl-5-AMP → ATP + H+ + BIOT  (cytosol)
2. Biotinyl-5'-AMP:apo-[carboxylase] ligase (AMP-forming), EC 6.3.4.9, 6.3.4.10, 6.3.4.11, 6.3.4.15
   Biotinyl-5-AMP + Apo-[carboxylase] → AMP + Holo-[carboxylase]  (cytosol)

superpathway of (Kdo)2-lipid A biosynthesis
1. D-Arabinose-5-phosphate ketol-isomerase, EC 5.3.1.13
   D-Arabinose5-phosphate ⇌ D-Ribulose5-phosphate  (cytosol)

succinoglycan biosynthesis
1. UDP galactose:undecaprenyl-phosphate galactose phosphotransferase, EC 2.7.8.6
   UDP-galactose + Undecaprenylphosphate ⇌ UMP + alpha-D-Galactosyl-diphosphoundecaprenol  (cytosol)

4-hydroxyphenylacetate degradation
1. 4-hydroxy-2-oxo-heptandioate succinate semialdehyde-lyase, EC 4.1.2.-
   4-Hydroxy-2-ketopimelate ⇌ Pyruvate + 4-Oxobutanoate  (cytosol)

L-idonate degradation
1. D-Gluconate:NAD+ 5-oxidoreductase, EC 1.1.1.69
   NADH + H+ + 5-Dehydrogluconate → NAD + GLCN  (cytosol)
2. D-Gluconate:NADP+ 5-oxidoreductase, EC 1.1.1.69
   NADPH + H+ + 5-Dehydrogluconate → NADP + GLCN  (cytosol)

sedoheptulose bisphosphate bypass
1. ATP:Sedoheptulose 7-phosphate 1-phosphotransferase, EC 2.7.1.11
   ATP + Sedoheptulose7-phosphate → ADP + Sedoheptulose 1,7-bisphosphate  (cytosol)

Retinol metabolism
1. Retinol:NAD+ oxidoreductase, EC 1.1.1.105, 1.1.1.1
   NADH + H+ + Retinal → NAD + Retinol  (cytosol)

L-lysine biosynthesis I
1. L-Aspartate-4-semialdehyde hydro-lyase (adding pyruvate and, EC 4.2.1.52
   Pyruvate + L-Aspartate4-semialdehyde → 2 H2O + H+ + Dihydrodipicolinate  (cytosol)

C5-Branched dibasic acid metabolism
1. Succinyl-CoA:citramalate CoA-transferase, EC 2.8.3.7
   Succinyl-CoA + Itaconate ⇌ Succinate + Itaconyl-CoA  (cytosol)

Phosphonate and phosphinate metabolism
1. CTP:choline-phosphate cytidylyltransferase, EC 2.7.7.15
   CTP + H+ + 2-Trimethylaminoethylphosphonate ⇌ PPi + CMP-2-trimethylaminoethylphosphonate  (cytosol)
2. acetyl-CoA:demethylphosphinothricin N-acetyltransferase, EC 2.3.1.-, 2.3.1.183
   Acetyl-CoA + Demethylphosphinothricin ⇌ CoA + N-Adpt  (cytosol)

Furfural degradation
1. 2-Furoate:CoA ligase (AMP-forming), EC 6.2.1.31
   ATP + CoA + H+ + 2-Furoate → PPi + AMP + 2-Furoyl-CoA  (cytosol)

Selenocompound metabolism
1. ATP:selenide, water phosphotransferase, EC 2.7.9.3
   H2O + ATP + Selenide ⇌ Phosphate + AMP + 2 H+ + Selenophosphate  (cytosol)
2. Selenomethionine methanethiol-lyase (deaminating), EC 4.4.1.11
   H2O + Selenomethionine ⇌ NH3 + 2-Oxobutyrate + Methaneselenol  (cytosol)

superpathway of seleno-compound metabolism
1. O3-Acetyl-L-serine acetate-lyase (adding hydrogen sulfide), EC 2.5.1.47
   O-Acetyl-L-serine + Selenide ⇌ Acetate + H+ + Selenocysteine  (cytosol)

enterobacterial common antigen biosynthesis
1. dTDP-4-amino-4,6-dideoxy-D-galactose:2-oxoglutarate aminotransferase, EC 2.6.1.59, 2.6.1.33
   2-Oxoglutarate + dTDP-4-amino-4,6-dideoxy-D-galactose → L-Glutamate + dTDP-4-oxo-6-deoxy-D-glucose  (cytosol)
2. UDP-N-acetylglucosamine:undecaprenylphosphate N-acetylglucosamine -1-phosphate transferase, EC 2.7.8.33
   UDP-N-acetylglucosamine + Undecaprenylphosphate ⇌ UMP + Undecaprenyl diphospho N-acetyl-glucosamine  (cytosol)

lactose degradation II
1. 3-Ketolactose galactohydrolase, EC 3.2.1.23
   H2O + 3-Ketolactose → beta-D-Glucose + 3-Keto-beta-D-galactose  (cytosol)

Phenylpropanoid biosynthesis
1. beta-D-Glucosyl-2-coumarinate glucohydrolase, EC 3.2.1.21
   H2O + beta-D-Glucosyl-2-coumarinate → D-Glucose + 2-Coumarinate  (cytosol)

Caprolactam degradation
1. 6-Hydroxyhexanoate:NADP+ oxidoreductase, EC 1.1.1.2
   NADPH + H+ + 6-Oxohexanoate → NADP + 6-Hydroxyhexanoate  (cytosol)

Toluene degradation
1. 4-Methylcatechol:oxygen 1,2-oxidoreductase(decyclizing), EC 1.13.11.1
   O2 + 4-Methylcatechol → 2 H+ + 3-Methyl-cis,cis-muconate  (cytosol)

Ethylbenzene degradation
1. 2-Hydroxy-6-oxo-octa-2,4-dienoate acylhydrolase, EC 3.7.1.-
   H2O + 2-Hydroxy-6-oxo-octa-2,4-dienoate → H+ + Propionate + Oxopent-4-enoate  (cytosol)

poly(ribitol phosphate) wall teichoic acid biosynthesis I (B. subtilis)
1. UDP-N-acetyl-D-mannosamine:N-acetyl-beta-D-, EC 2.4.1.187
   UDP-N-acetyl-D-mannosamine + Undecaprenyl diphospho N-acetyl-glucosamine ⇌ UDP + N-Acetyl-beta-D-mannosaminyl-1,4-N-acetyl-D- glucosaminyldiphosphoundecaprenol  (cytosol)

acetyl-CoA fermentation to butanoate II
1. (S)-3-Hydroxybutanoyl-CoA:NADP+ oxidoreductase, EC 1.1.1.157
   NADPH + H+ + Acetoacetyl-CoA → NADP + 3-Hydroxybutanoyl-CoA  (cytosol)

Aminobenzoate degradation
1. Acylamide aminohydrolase, EC 3.5.1.4
   H2O + Benzamide → NH3 + Benzoate  (cytosol)
2. Nitrile aminohydrolase, EC 3.5.5.1
   2 H2O + Cyanobenzene ⇌ NH3 + Benzoate  (cytosol)

Butirosin and neomycin biosynthesis
1. FMNH2:NAD+ oxidoreductase, EC 1.5.1.29
   NADH + FMN + H+ → NAD + FMNH2  (cytosol)
2. FMNH2:NADP+ oxidoreductase, EC 1.5.1.29
   NADPH + FMN + H+ → NADP + FMNH2  (cytosol)

Limonene and pinene degradation
1. Aldehyde:NAD+ oxidoreductase, EC 1.2.1.3
   H2O + NAD + Perillaldehyde → NADH + 2 H+ + Perillic acid  (cytosol)

Biosynthesis of ansamycins
1. sedoheptulose-7-phosphate:D-glyceraldehyde-3-phosphate, EC 2.2.1.1
   ribose-5-phosphate + Aminofructose 6-phosphate → Sedoheptulose7-phosphate + Iminoerythrose 4-phosphate  (cytosol)

Biosynthesis of vancomycin group antibiotics
1. rxn04480
   H+ + Pyridoxamine phosphate + dTDP 1-ester with (6R)-5,6-dihydro-4-hydroxy-6-methyl-5-oxo-2H-pyran ⇌ Pyridoxal phosphate + dTDP-3-amino-2,3,6-trideoxy-D-threo-hexopyranos-4-ulose  (cytosol)

Naphthalene degradation
1. alcohol:NAD+ oxidoreductase, EC 1.1.1.1
   NADH + H+ + 1-Naphthaldehyde → NAD + 1-Naphthalenemethanol  (cytosol)
2. alcohol:NAD+ oxidoreductase, EC 1.1.1.1
   NADH + H+ + 2-Naphthaldehyde → NAD + (2-Naphthyl)methanol  (cytosol)

Metabolism of xenobiotics by cytochrome P450
1. 1,2-Dihydronaphthalene-1,2-diol dehydrogenase, EC 1.3.1.20
   NADP + 1,2-Dihydronaphthalene-1,2-diol → NADPH + H+ + 1,2-Naphthalenediol  (cytosol)
2. Trichloroethanol:NAD+ oxidoreductase, EC 1.1.1.1
   NADH + H+ + Chloral hydrate → H2O + NAD + Trichloroethanol  (cytosol)

formaldehyde oxidation II (glutathione-dependent)
1. S-(hydroxymethyl)glutathione:NADP+ oxidoreductase, EC 1.1.1.284
   NADP + S-(Hydroxymethyl)glutathione → NADPH + H+ + S-Formylglutathione  (cytosol)

adenosylcobalamin biosynthesis II (aerobic)
1. S-adenosyl-L-methionine:precorrin-1 C-methyltransferase, EC 2.1.1.107
   S-Adenosyl-homocysteine + H+ + Precorrin 2 → S-Adenosyl-L-methionine + Precorrin 1  (cytosol)
2. S-adenosyl-L-methionine:uroporphyrinogen-III C-methyltransferase, EC 2.1.1.107
   S-Adenosyl-homocysteine + H+ + Precorrin 1 → S-Adenosyl-L-methionine + UroporphyrinogenIII  (cytosol)

glycine betaine biosynthesis IV (from glycine)
1. S-adenosyl-L-methionine:sarcosine N-methyltransferase, EC 2.1.1.156, 2.1.1.157
   S-Adenosyl-L-methionine + Sarcosine → S-Adenosyl-homocysteine + H+ + Dimethylglycine  (cytosol)
2. S-adenosyl-L-methionine:N,N-dimethylglycine N-methyltransferase, EC 2.1.1.157
   S-Adenosyl-homocysteine + H+ + BET → S-Adenosyl-L-methionine + Dimethylglycine  (cytosol)

long-chain fatty acid activation
1. fatty-acid--CoA ligase (tetradecanoate), EC 6.2.1.3
   ATP + CoA + H+ + Myristic acid → PPi + AMP + Myristoyl-CoA  (cytosol)

N-Glycan biosynthesis
1. GDPmannose:dolichyl-phosphate O-beta-D-mannosyltransferase, EC 2.4.1.83
   GDP-mannose + Dolichyl phosphate ⇌ GDP + Dolichyl phosphate D-mannose  (cytosol)

S-adenosyl-L-methionine cycle I
1. S-(5-deoxy-D-ribos-5-yl)-L-homocysteine homocysteine-lyase, EC 4.4.1.21
   S-Ribosylhomocysteine → Homocysteine + 4-5-dihydroxy-2-3-pentanedione  (cytosol)

D-Arginine and D-ornithine metabolism
1. D-Ornithine:2-oxoglutarate aminotransferase, EC 2.6.1.21
   D-Ornithine + 2-Oxo acid ⇌ H+ + 2-Oxo-5-aminovalerate + D-Amino acid  (cytosol)
2. D-Arginine:2-oxoglutarate aminotransferase, EC 2.6.1.21
   D-Arginine + 2-Oxo acid ⇌ H+ + 2-Oxo-5-guanidinopentanoate + D-Amino acid  (cytosol)

Ether lipid metabolism
1. Acetyl-CoA:1-alkyl-sn-glycero-3-phosphate 2-O-acetyltransferase, EC 2.3.1.51
   Acyl-CoA + 1-Alkyl-sn-glycero-3-phosphate → CoA + 2-Acyl-1-alkyl-sn-glycero-3-phosphate  (cytosol)

Glycosphingolipid biosynthesis - ganglio series
1. N-Acetyl-D-galactosaminyl-(N-acetylneuraminyl)-D-galactosyl-D-, EC 3.2.1.52
   H2O + GM2 → N-Acetyl-D-chondrosamine + GM3  (cytosol)

Penicillin and cephalosporin biosynthesis
1. Penicillin hydrolase, EC 3.5.2.6
   H2O + Penam → H+ + Penicilloic acid  (cytosol)

UREA CYCLE
1. rxn07456, EC 6.3.5.5
   2 ATP + NH3 + H2CO3 → 2 ADP + Phosphate + H+ + Carbamoylphosphate  (cytosol)

vancomycin resistance I
1. D-Ala-D-Ala dipeptidase, EC 3.4.13.22, 3.4.17.14
   H2O + Ala-Ala ⇌ 2 D-Alanine  (cytosol)

Biosynthesis of unsaturated fatty acids
1. rxn07573, EC 1.1.1.-
   NADPH + H+ + 3-Oxostearoyl-CoA → NADP + 3-Hydroxystearoyl-CoA  (cytosol)

Fluorobenzoate degradation
1. 3-fluorocatechol:oxygen 1,2-oxidoreductase, EC 1.13.11.1
   O2 + 3-Fluorocatechol → 2 H+ + 2-Fluoro-cis,cis-muconate  (cytosol)
2. 4-fluorocatechol:oxygen 1,2-oxidoreductase, EC 1.13.11.1
   O2 + 4-Fluorocatechol → 2 H+ + 3-Fluoro-cis,cis-muconate  (cytosol)

superpathway of fatty acid biosynthesis II (plant)
1. enoyl-[acyl-carrier-protein] reductase (NADH) (n-C16:0), EC 1.3.1.9
   NADH + H+ + (2E)-Hexadecenoyl-[acp] → NAD + Palmitoyl-ACP  (cytosol)

palmitate biosynthesis I (animals and fungi)
1. enoyl-[acyl-carrier-protein] reductase (NADPH) (n-C16:0), EC 1.3.1.10
   NADPH + H+ + (2E)-Hexadecenoyl-[acp] → NADP + Palmitoyl-ACP  (cytosol)

superpathway of branched chain amino acid biosynthesis
1. ketol-acid reductoisomerase (2-Acetolactate), EC 1.1.1.86
   NADPH + H+ + 2-Aceto-2-hydroxybutanoate → NADP + 2,3-Dihydroxy-3-methylvalerate  (cytosol)

superpathway of phospholipid biosynthesis I (bacteria)
1. stearoyl-glycerol-3-phosphate O-acyltransferase, EC 2.3.1.15
   Glycerol-3-phosphate + strcoa → CoA + 1-octadecanoyl-sn-glycerol 3-phosphate  (cytosol)

Flavone and flavonol biosynthesis
1. beta-D-glucuronoside glucuronosohydrolase, EC 3.2.1.31
   H2O + Luteolin 7-O-[beta-D-glucuronosyl-(1->2)-beta-D-glucuronide]-4'-O-beta-D- glucuronide → Glucuronate + Luteolin 7-O-beta-D-diglucuronide  (cytosol)

1,5-anhydrofructose degradation
1. 1,5-anhydro-D-mannitol:NADP+ oxidoreductase, EC 1.1.1.292
   NADPH + H+ + 1,5-Anhydro-D-fructose → NADP + 1,5-Anhydro-D-mannitol  (cytosol)

sulfide oxidation III (persulfide dioxygenase)
1. S-sulfanylglutathione:oxygen oxidoreductase, EC 1.13.11.18
   H2O + O2 + S-Sulfanylglutathione → GSH + Sulfite  (cytosol)

ketogluconate metabolism
1. 2-dehydro-L-idonate:NADP+ 5-oxidoreductase, EC 1.1.1.274
   NADP + L-Sorbosonate ⇌ NADPH + H+ + 2,5-diketo-D-gluconate  (cytosol)

ATP biosynthesis
1. ATP synthase (four protons for one ATP) (periplasm), EC 3.6.3.14, 7.1.2.2
   ADP [cytosol] + Phosphate [cytosol] + 4 H+ [extracellularC] → H2O [cytosol] + ATP [cytosol] + 3 H+ [cytosol]

L-leucine degradation I
1. 4-Methyl-2-oxopentanoate:NAD+ oxidoreductase, EC 1.2.1.25
   ADP + Phosphate + Isovaleryl-CoA → ATP + CoA + Isovaleric acid  (cytosol)